EMBL GEMs Streptococcus caballi DSM 19004: Amino acids and related molecules
Organism: Streptococcus caballi DSM 19004
11 reactions and 8 genes.
The model file names no subsystems; reactions are grouped by the subsystem or pathway that their identifiers have in BiGG, VMH, KEGG or MetaCyc, so a group may be only a fragment of its pathway.

- N2-Acetyl-L-ornithine + H2O → Acetate + L Ornithine in the cytosol. Acetylornithine deacetylase (EC 3.5.1.14, 3.5.1.16), no gene assigned.
- H2O + N6 Acetyl LL 2 6 diaminopimelate ⇌ LL-2,6-Diaminoheptanedioate + Acetate in the cytosol. N6 acetyl LL 2 6 diaminoheptanedioate amidohydrolase, encoded by WP_018363746.1.
- 2-Oxoglutarate + L Ornithine → L-Glutamate + L-Glutamate 5-semialdehyde in the cytosol. Ornithine transaminase (EC 2.6.1.13), no gene assigned.
- L-Glutamate + N Acetyl L 2 amino 6 oxopimelate → 2-Oxoglutarate + N6 Acetyl LL 2 6 diaminopimelate in the cytosol. Acetyl L L diaminopimelate aminotransferase, encoded by WP_018365044.1.
- N2-Acetyl-L-ornithine + L-Glutamate ⇌ N-Acetyl-L-glutamate + L Ornithine in the cytosol. Ornithine transacetylase (EC 2.3.1.35), encoded by WP_018363935.1.
- Acetyl-CoA + H2O + 2,3,4,5-Tetrahydrodipicolinate → Coenzyme A + N Acetyl L 2 amino 6 oxopimelate in the cytosol. Tetrahydrodipicolinate acetyltransferase (EC 2.3.1.-, 2.3.1.89), encoded by WP_018363745.1.
- L-Glutamine + 5-[(5-phospho-1-deoxyribulos-1-ylamino)methylideneamino]-1-(5-phosphoribosyl)imidazole-4-carboxamide → 5-Amino-1-(5-Phospho-D-ribosyl)imidazole-4-carboxamide + D-erythro-1-(Imidazol-4-yl)glycerol 3-phosphate + L-Glutamate + 2 H+ in the cytosol. Imidazole glycerol 3 phosphate synthase (EC 2.4.2.-, 4.1.3.-, 4.3.2.), encoded by WP_018363559.1.
- H+ + H2O + 1-(5-Phosphoribosyl)-AMP → 1-(5-Phosphoribosyl)-5-[(5-phosphoribosylamino)methylideneamino]imidazole-4-carboxamide in the cytosol. Phosphoribosyl AMP cyclohydrolase (EC 3.5.4.19), encoded by WP_018363556.1.
- O-Succinyl-L-homoserine + Methanethiol → H+ + L-Methionine + Succinate in the cytosol. O succinylhomoserine lyase  methanethiol (EC 4.2.99.9), encoded by WP_018364212.1.
- Hydrogen peroxide + L-Methionine → H2O + L Methionine S oxide in the cytosol. L methionine S oxide reductase  H2O2, encoded by WP_018364269.1.
- Reduced thioredoxin + L Methionine S oxide → H2O + L-Methionine + Oxidized thioredoxin in the cytosol. L methionine S oxide reductase  trdrd (EC 1.8.4.13, 1.8.4.14), encoded by WP_018364269.1.